Pentose and glucuronate interconversions in Brachybacterium epidermidis
Subsystem of 2781983.3 (emmamglass/ProbioticsAndWomensHealth), a genome-scale metabolic model of Brachybacterium epidermidis. It holds 10 reactions and 12 genes.
The model file names no subsystems; reactions are grouped by the subsystem or pathway that their identifiers have in BiGG, VMH, KEGG or MetaCyc, so a group may be only a fragment of its pathway.
The model names genes by KEGG entries, such as brv:CFK39_07875. These are probably homologs, not this organism's own genes.

1. D-Mannonate:NAD+ 5-oxidoreductase (rxn01775_c), EC 1.1.1.57
   D-Mannonate + NAD <-> D-Fructuronate + NADH + H+  (cytosol)
   Genes: brv:CFK39_07875

2. D-glucuronate aldose-ketose-isomerase (rxn15213_c), EC 5.3.1.12
   beta-D-Glucuronic acid <-> D-Fructuronate  (cytosol)
   Genes: brr:C1N80_03140

3. D-xylose aldose-ketose-isomerase (rxn38835_c), EC 5.3.1.5
   alpha-D-Xylose <-> D-Lyxulose  (cytosol)
   Genes: brz:CFK38_01805

4. Xylulokinase (rxn32122_c), EC 2.7.1.17
   D-Lyxulose + ATP <-> D-Xylulose5-phosphate + ADP + H+  (cytosol)
   Genes: bgg:CFK41_14220 or brx:BH708_14200

5. 2,3-cis-polyol(DPN) dehydrogenase (C3-5) (rxn37675_c), EC 1.1.1.9
   Xylitol + NAD <-> NADH + H+ + D-Lyxulose  (cytosol)
   Genes: mcb:Mycch_5127

6. D-xylose:NADP+ 1-oxidoreductase (rxn15188_c), EC 1.1.1.179
   beta-D-Xylose + NADP <-> D-Xylonolactone + NADPH + H+  (cytosol)
   Genes: pta:HPL003_12505

7. GALU (rxn38117_c), EC 2.7.7.9
   UTP + Glucose-1-phosphate <-> PPi + UDP-glucose  (cytosol)
   Genes: bsau:DWV08_06155

8. 2-Dehydro-3-deoxy-D-gluconate:NAD+ 5-oxidoreductase (rxn01124_c), EC 1.1.1.125, 1.1.1.127
   2-keto-3-deoxygluconate + NAD <-> 2,5-Diketo-3-deoxy-D-gluconate + NADH + H+  (cytosol)
   Genes: labp:FJ695_09135 or dmx:X792_03405

9. 2,5-dioxopentanoate:NADP+ 5-oxidoreductase (rxn00196_c), EC 1.2.1.26, 1.2.1.3
   2,5-Dioxopentanoate + H2O + NADP <-> NADPH + 2-Oxoglutarate + 2 H+  (cytosol)
   Genes: bgg:CFK41_15905 or serw:FY030_06990

10. D-Galacturonate aldose-ketose-isomerase (rxn15293_c), EC 5.3.1.12
   galacturonate <-> D-Tagaturonate  (cytosol)
   Genes: brr:C1N80_03140

Genes: bgg:CFK41_14220, brx:BH708_14200, brv:CFK39_07875, brz:CFK38_01805, pta:HPL003_12505, mcb:Mycch_5127, bsau:DWV08_06155, labp:FJ695_09135, dmx:X792_03405, bgg:CFK41_15905, serw:FY030_06990, brr:C1N80_03140